# DNA replication - Acinetobacter oleivorans
KEGG pathway acd03030
Organism: Acinetobacter oleivorans (Prokaryotes > Bacteria > other Gammaproteobacteria > Acinetobacter)
Derived from the reference map by orthology, which does not show that the pathway is active here.
Class: Genetic Information Processing > Replication and repair

A complex network of interacting proteins and enzymes is required for DNA replication. Generally, DNA replication follows a multistep enzymatic pathway. At the DNA replication fork, a DNA helicase (DnaB or MCM complex) precedes the DNA synthetic machinery and unwinds the duplex parental DNA in cooperation with the SSB or RPA. On the leading strand, replication occurs continuously in a 5 to 3 direction, whereas on the lagging strand, DNA replication occurs discontinuously by synthesis and joining of short Okazaki fragments. In prokaryotes, the leading strand replication apparatus consists of a DNA polymerase (pol III core), a sliding clamp (beta), and a clamp loader (gamma delta complex). The DNA primase (DnaG) is needed to form RNA primers. Normally, during replication of the lagging-strand DNA template, an RNA primer is removed either by an RNase H or by the 5 to 3 exonuclease activity of DNA pol I, and the DNA ligase joins the Okazaki fragments. In eukaryotes, three DNA polymerases (alpha, delta, and epsilon) have been identified. DNA primase forms a permanent complex with DNA polymerase alpha. PCNA and RFC function as a clamp and a clamp loader. FEN 1 and RNase H1 remove the RNA from the Okazaki fragments and DNA ligase I joins the DNA.

Genes
  AOLE_14070: bifunctional ribonuclease HI/DNA polymerase III subunit epsilon [K14159; EC 3.1.26.4, 2.7.7.7]
  AOLE_11360: DNA polymerase III DnaE [K02337; EC 2.7.7.7]
  AOLE_06955: DNA polymerase III, tau and gamma subunits [K02343; EC 2.7.7.7]
  AOLE_10850: hypothetical protein [K02341; EC 2.7.7.7]
  AOLE_16740: DNA polymerase III, delta subunit [K02340; EC 2.7.7.7]
  AOLE_18265: DNA polymerase III chi subunit, HolC family protein [K02339; EC 2.7.7.7]
  AOLE_00010: DNA polymerase III, beta subunit [K02338; EC 2.7.7.7]
  AOLE_06285: replicative DNA helicase [K02314; EC 5.6.2.3]
  AOLE_15495: DNA primase [K02316; EC 2.7.7.101]
  AOLE_00960: ssDNA-binding protein controls activity of RecBCD nuclease [K03111]
  rnhB (AOLE_13575): ribonuclease HII [K03470; EC 3.1.26.4]
  AOLE_16400: DNA polymerase I(POL I) [K02335; EC 2.7.7.7]
  AOLE_15665: DNA ligase, NAD-dependent [K01972; EC 6.5.1.2]
